Protein sumoylation in Panstrongylus megistus

Class: Protein modification. Proteins placed by automatic annotation (unreviewed entries).

Other members. Genes: A0A069DZD4
